EMBL GEMs Leptolinea tardivitalis YMTK 2: Exchange and demand reactions
Organism: Leptolinea tardivitalis YMTK 2
106 reactions.

Boundary reactions, extracellular space, both ways: D-Glucose; H2O; Meso-2,6-Diaminoheptanedioate; H+; 2-Phosphoglycolate; Chloride; 5-Methylthio-D-ribose; Dextrin; L-Arabinose; Alpha-L-Arabinan (3 subunits); L Arabinitol; 4-Aminobutanoate; Acetaldehyde; Choline; Phosphate; Riboflavin; Ammonium; Adenine; D-Alanyl-D-alanine; L-Cysteine; D-Alanine; L-Arginine; Cys-Gly; Maltose; Maltotriose; D Arabinose; Fe3+; L-Lysine; Ornithine; Arsenite; Arsenate; Potassium; Cellobiose; Methanol; Alpha Methyl D glucoside; Beta Methylglucoside; Benzoate; Calcium; Cellulose (n=6 repeating units); Cellulose (n=4 repeating units); N,N'-diacetylchitobiose; Citrate; Magnesium; Mn2+; Co2+; Zinc; Formate; CO2; Coenzyme A; Cu2+; O2; L-Glutamate; D-Lactate; Deoxyribose; Ethanesulfonate; Fe2+; Enterochelin; Fe-enterobactin; D-Glucose 1-phosphate; Alpha-D-Galactose 1-phosphate; D-Galactose; D-Galactarate; Galactitol; D-Glucuronate; Beta-1,3/1,4-glucan (Barley, n=6, Glc beta1->3,4 Glc); Beta-1,3/1,4-glucan (Barley, n=4, Glc beta1->3,4 Glc); D-Glyceraldehyde; Glycine betaine; Glycolate; Hydrogen sulfide; 4-Hydroxyphenylacetate; Taurine; Indole 3 acetaldehyde; Alpha L Arabinan; Lactose; L-Lactate; Laminaribiose; D-Mannose 6-phosphate; Mannobiose (beta-1,4); Mannotriose (beta-1,4); Mannotetraose; L-Methionine; L Methionine S oxide; Molybdate; Undecaprenyl diphosphate; Undecaprenyl diphosphate galactose-rhamnose-mannose-abequose-acetyl; (R)-Pantothenate; Putrescine; Pyridoxine; Sulfate; Urate; Raffinose; Spermidine; D-Ribose; D-Sorbitol; Sucrose; Thiamin; Undecaprenyl phosphate; Xylan (12 backbone units, 3 glcur side chain); Xylan (4 backbone units, 1 glcur side chain); Xylan (8 backbone units, 2 glcur side chain); Xylotriose; D-Xylose; Xylobiose.

Boundary reactions, cytosol, leaves the system: Aminoacetaldehyde; Molybdopterin cytosine dinucleotide.